Monobactam biosynthesis - Xanthomonas dyei
KEGG pathway xdy00261
Organism: Xanthomonas dyei (Prokaryotes > Bacteria > other Gammaproteobacteria > Xanthomonas)
Derived from the reference map by orthology, which does not show that the pathway is active here.
Class: Metabolism > Biosynthesis of other secondary metabolites

Reactions
  L-Aspartate => 4-Phospho-L-aspartate. ATP + L-Aspartate <=> ADP + 4-Phospho-L-aspartate (R00480, EC 2.7.2.4). Catalysed by bifunctional aspartokinase / homoserine dehydrogenase 1: thrA (NYR95_10580); bifunctional diaminopimelate decarboxylase / aspartate kinase: NYR95_15645.
  Sulfate => Adenylyl sulfate. ATP + Sulfate <=> Diphosphate + Adenylyl sulfate (R00529, EC 2.7.7.4). Catalysed by bifunctional enzyme CysN/CysC: cysN (NYR95_17380); sulfate adenylyltransferase subunit 2: cysD (NYR95_17385).
  Pyruvate + L-Aspartate 4-semialdehyde => (2S,4S)-4-Hydroxy-2,3,4,5-tetrahydrodipicolinate. L-Aspartate 4-semialdehyde + Pyruvate <=> (2S,4S)-4-Hydroxy-2,3,4,5-tetrahydrodipicolinate + H2O (R10147, EC 4.3.3.7). Catalysed by 4-hydroxy-tetrahydrodipicolinate synthase: dapA (NYR95_10260).
  (2S,4S)-4-Hydroxy-2,3,4,5-tetrahydrodipicolinate => 2,3,4,5-Tetrahydrodipicolinate. 2,3,4,5-Tetrahydrodipicolinate + NAD+ + H2O <=> (2S,4S)-4-Hydroxy-2,3,4,5-tetrahydrodipicolinate + NADH + H+ (R04198, EC 1.17.1.8). Catalysed by 4-hydroxy-tetrahydrodipicolinate reductase: dapB (NYR95_10780).
  (2S,4S)-4-Hydroxy-2,3,4,5-tetrahydrodipicolinate => 2,3,4,5-Tetrahydrodipicolinate. 2,3,4,5-Tetrahydrodipicolinate + NADP+ + H2O <=> (2S,4S)-4-Hydroxy-2,3,4,5-tetrahydrodipicolinate + NADPH + H+ (R04199, EC 1.17.1.8). Catalysed by 4-hydroxy-tetrahydrodipicolinate reductase: dapB.

Other genes on the map
  NYR95_14735: aspartate-semialdehyde dehydrogenase [K00133; EC 1.2.1.11]
